Sulfur metabolism - Paenibacillus kyungheensis
KEGG pathway pka00920
Organism: Paenibacillus kyungheensis (Prokaryotes > Bacteria > Bacilli > Paenibacillus)
The steps and any description are KEGG's general ones. This genome's genes are matched to them by orthology.
Only part of this genome's gene assignments is listed here.
Class: Metabolism > Energy metabolism

Sulfur is an essential element for life and the metabolism of organic sulfur compounds plays an important role in the global sulfur cycle. Sulfur occurs in various oxidation states ranging from +6 in sulfate to -2 in sulfide (H2S). Sulfate reduction can occur in both an energy consuming assimilatory pathway and an energy producing dissimilatory pathway. The assimilatory pathway, which is found in a wide range of organisms, produces reduced sulfur compounds for the biosynthesis of S-containing amino acids and does not lead to direct excretion of sulfide. In the dissimilatory pathway, which is restricted to obligatory anaerobic bacterial and archaeal lineages, sulfate (or sulfur) is the terminal electron acceptor of the respiratory chain producing large quantities of inorganic sulfide. Both pathways start from the activation of sulfate by reaction with ATP to form adenylyl sulfate (APS). In the assimilatory pathway APS is converted to 3'-phosphoadenylyl sulfate (PAPS) and then reduced to sulfite, and sulfite is further reduced to sulfide by the assimilatory sulfite reductase. In the dissimilatory pathway APS is directly reduced to sulfite, and sulfite is further reduced to sulfide by the dissimilatory sulfite reductase. The capacity for oxidation of sulfur is quite widespread among bacteria and archaea, comprising phototrophs and chemolithoautotrophs. The SOX (sulfur-oxidation) system is a well-known sulfur oxidation pathway and is found in both photosynthetic and non-photosynthetic sulfur-oxidizing bacteria. Green sulfur bacteria and purple sulfur bacteria carry out anoxygenic photosynthesis with reduced sulfur compounds such as sulfide and elemental sulfur, as well as thiosulfate (in some species with the SOX system), as the electron donor for photoautotrophic growth. In some chemolithoautotrophic sulfur oxidizers (such as Thiobacillus denitrificans), it has been suggested that dissimilatory sulfur reduction enzymes operate in the reverse direction, forming a sulfur oxidation pathway from sulfite to APS and then to sulfate.

## Assimilatory sulfate reduction, sulfate => H2S (module M00176, complete in this genome)
1) Sulfate <=> Adenylyl sulfate. ATP + Sulfate <=> Diphosphate + Adenylyl sulfate (R00529, EC 2.7.7.4). Catalysed by sulfate adenylyltransferase: sat (PQ456_19060).
2) Adenylyl sulfate => 3'-Phosphoadenylyl sulfate. ATP + Adenylyl sulfate <=> ADP + 3'-Phosphoadenylyl sulfate (R00509, EC 2.7.1.25). Catalysed by adenylylsulfate kinase: cysC (PQ456_04870).
3) 3'-Phosphoadenylyl sulfate => Sulfite. Thioredoxin + 3'-Phosphoadenylyl sulfate <=> Thioredoxin disulfide + Sulfite + Adenosine 3',5'-bisphosphate (R02021, EC 1.8.4.8). Catalysed by phosphoadenosine phosphosulfate reductase: PQ456_19065.
4) Sulfite <=> Hydrogen sulfide. Hydrogen sulfide + 3 NADP+ + 3 H2O <=> Sulfite + 3 NADPH + 3 H+ (R00858, EC 1.8.1.2). Catalysed by sulfite reductase (NADPH) flavoprotein alpha-component: PQ456_11590; sulfite reductase (NADPH) hemoprotein beta-component: cysI (PQ456_11585).

## Cysteine biosynthesis, serine => cysteine (module M00021, complete in this genome)
1) L-Serine => O-Acetyl-L-serine. L-Serine + Acetyl-CoA <=> O-Acetyl-L-serine + CoA (R00586, EC 2.3.1.30). Catalysed by serine O-acetyltransferase: cysE (PQ456_19335).
2) O-Acetyl-L-serine + Hydrogen sulfide => L-Cysteine. O-Acetyl-L-serine + Hydrogen sulfide <=> L-Cysteine + Acetate (R00897, EC 2.5.1.47). Catalysed by cysteine synthase: cysK (PQ456_00265), cysK (PQ456_05165).

## Further reactions
Thiosulfate => Tetrathionate. 2 Thiosulfate + Decylubiquinone <=> Tetrathionate + Decylubiquinol (R07177, EC 1.8.5.2). Catalysed by thiosulfate dehydrogenase (quinone) large subunit: PQ456_03720.
3'-Phosphoadenylyl sulfate => Adenylyl sulfate. 3'-Phosphoadenylyl sulfate + H2O <=> Adenylyl sulfate + Orthophosphate (R00508, EC 3.1.3.7). Catalysed by bifunctional oligoribonuclease and PAP phosphatase NrnA: PQ456_08990.
O-Succinyl-L-homoserine + Hydrogen sulfide => Succinate + L-Homocysteine. O-Succinyl-L-homoserine + Hydrogen sulfide <=> L-Homocysteine + Succinate (R01288, EC 2.5.1.48). Catalysed by cystathionine gamma-synthase: PQ456_06790.
L-Homocysteine => Hydrogen sulfide. L-Homocysteine + H2O <=> Hydrogen sulfide + Ammonia + 2-Oxobutanoate (R01283, EC 4.4.1.2). Catalysed by cystathionine gamma-lyase / homocysteine desulfhydrase: PQ456_10635.
Thiosulfate => Sulfite. Thiosulfate + Cyanide ion <=> Sulfite + Thiocyanate (R01931, EC 2.8.1.1). Catalysed by thiosulfate/3-mercaptopyruvate sulfurtransferase: PQ456_16040.
L-Homoserine => O-Succinyl-L-homoserine. Succinyl-CoA + L-Homoserine <=> CoA + O-Succinyl-L-homoserine (R01777, EC 2.3.1.46). Catalysed by homoserine O-succinyltransferase/O-acetyltransferase: metA (PQ456_06785).
Alkanesulfonate => Sulfite. Alkanesulfonate + Reduced FMN + Oxygen <=> Aldehyde + FMN + Sulfite + H2O (R07210, EC 1.14.14.5). Catalysed by FMN reductase: ssuE (PQ456_17920); alkanesulfonate monooxygenase: PQ456_11905.
Methanesulfonic acid => Sulfite. Methanesulfonic acid + Reduced FMN + Oxygen <=> FMN + Sulfite + H2O + Formaldehyde (R10206, EC 1.14.14.34, 1.14.14.5). Catalysed by FMN reductase: ssuE; alkanesulfonate monooxygenase: PQ456_11905.

## Other genes on the map
cysA (PQ456_06095): sulfate ABC transporter ATP-binding protein [K02045; EC 7.3.2.3]
cysT (PQ456_06085): sulfate/thiosulfate transport system permease protein [K02046]
cysT (PQ456_06235): sulfate/thiosulfate transport system permease protein [K02046]

## Modules complete in this genome
Cysteine biosynthesis, serine => cysteine (M00021)
Assimilatory sulfate reduction, sulfate => H2S (M00176)
